Pathway: Aminobenzoate degradation - Vibrio rotiferianus
KEGG pathway vro00627
Organism: Vibrio rotiferianus (Prokaryotes > Bacteria > other Gammaproteobacteria > Vibrio)
The steps and any description are KEGG's general ones. This genome's genes are matched to them by orthology.
Class: Metabolism > Xenobiotics biodegradation and metabolism

Reactions:
  Benzoyl phosphate => Benzoate. Benzoyl phosphate + H2O <=> Benzoate + Orthophosphate (R01421, EC 3.6.1.7). Catalysed by acylphosphatase: BSZ04_16020.
  Phenol => 4-Hydroxybenzoate. 4-Hydroxybenzoate <=> Phenol + CO2 (R01238, EC 4.1.1.61). Catalysed by flavin prenyltransferase: BSZ04_21690.
